Sulfur metabolism - Crossiella sp. CA-258035
KEGG pathway cros00920
Organism: Crossiella sp. CA-258035 (Prokaryotes > Bacteria > Actinomycetota > Crossiella)
Projected from a reference pathway through KEGG orthologs, so not all of it need apply to this organism.
Class: Metabolism > Energy metabolism

[Assimilatory sulfate reduction, sulfate => H2S (module M00176, partly present)]
1. Sulfate <=> Adenylyl sulfate. ATP + Sulfate <=> Diphosphate + Adenylyl sulfate (R00529, EC 2.7.7.4). Catalysed by sulfate adenylyltransferase subunit 1: N8J89_07445; sulfate adenylyltransferase subunit 2: N8J89_07450.
2. Adenylyl sulfate => 3'-Phosphoadenylyl sulfate. Reaction R00509. No gene is listed for this step.
3. 3'-Phosphoadenylyl sulfate => Sulfite. Thioredoxin + 3'-Phosphoadenylyl sulfate <=> Thioredoxin disulfide + Sulfite + Adenosine 3',5'-bisphosphate (R02021, EC 1.8.4.8). Catalysed by phosphoadenosine phosphosulfate reductase: N8J89_07455.
4. Sulfite <=> Hydrogen sulfide. Hydrogen sulfide + 6 Oxidized ferredoxin + 3 H2O <=> Sulfite + 6 Reduced ferredoxin + 6 H+ (R00859, EC 1.8.7.1). Catalysed by sulfite reductase (ferredoxin): N8J89_07465.

[Further reactions]
  O-Succinyl-L-homoserine + Hydrogen sulfide => Succinate + L-Homocysteine. O-Succinyl-L-homoserine + Hydrogen sulfide <=> L-Homocysteine + Succinate (R01288, EC 2.5.1.48). Catalysed by cystathionine gamma-synthase: N8J89_37260.
  Thiosulfate => Sulfite. Thiosulfate + Cyanide ion <=> Sulfite + Thiocyanate (R01931, EC 2.8.1.1). Catalysed by thiosulfate/3-mercaptopyruvate sulfurtransferase: N8J89_10320, N8J89_40005.
  Taurine => Sulfite. Taurine + 2-Oxoglutarate + Oxygen <=> Sulfite + Aminoacetaldehyde + Succinate + CO2 (R05320, EC 1.14.11.17). Catalysed by taurine dioxygenase: N8J89_18030.
  Alkanesulfonate => Sulfite. Alkanesulfonate + Reduced FMN + Oxygen <=> Aldehyde + FMN + Sulfite + H2O (R07210, EC 1.14.14.5). Catalysed by FMN reductase: N8J89_01275, ssuE (N8J89_12495); alkanesulfonate monooxygenase: N8J89_12500.
  Dimethyl sulfone => Methanesulfonic acid. Dimethyl sulfone + 2 Reduced FMN + 2 Oxygen <=> Methanesulfonic acid + Formaldehyde + 2 FMN + 2 H2O (R10203, EC 1.14.14.35). Catalysed by dimethylsulfone monooxygenase: sfnG (N8J89_12480).
  Methanesulfonic acid => Sulfite. Methanesulfonic acid + Reduced FMN + Oxygen <=> FMN + Sulfite + H2O + Formaldehyde (R10206, EC 1.14.14.34, 1.14.14.5). Catalysed by FMN reductase: N8J89_01275, ssuE; alkanesulfonate monooxygenase: N8J89_12500.

[Other genes on the map]
  N8J89_07440: ABC transporter substrate-binding protein [K15553]
  N8J89_40765: ABC transporter substrate-binding protein [K15553]
  N8J89_07430: ABC transporter permease [K15554]
  N8J89_40775: ABC transporter permease [K15554]
  N8J89_07435: ABC transporter ATP-binding protein [K15555; EC 7.6.2.14]
  N8J89_40770: ABC transporter ATP-binding protein [K15555; EC 7.6.2.14]
